Pathway: Phenylalanine metabolism - Pseudoxanthomonas mexicana
KEGG pathway pmex00360
Organism: Pseudoxanthomonas mexicana (Prokaryotes > Bacteria > other Gammaproteobacteria > Pseudoxanthomonas)
Projected from a reference pathway through KEGG orthologs, so not all of it need apply to this organism.
Class: Metabolism > Amino acid metabolism

## Reactions
  trans-Cinnamate => cis-3-(3-Carboxyethenyl)-3,5-cyclohexadiene-1,2-diol. trans-Cinnamate + Oxygen + NADH + H+ <=> cis-3-(3-Carboxyethenyl)-3,5-cyclohexadiene-1,2-diol + NAD+ (R06783, EC 1.14.12.19). Catalysed by 3-phenylpropionate/trans-cinnamate dioxygenase ferredoxin component: H4W19_08755.
  2-Hydroxy-2,4-pentadienoate => 4-Hydroxy-2-oxopentanoate. 2-Hydroxy-2,4-pentadienoate + H2O <=> 4-Hydroxy-2-oxopentanoate (R02601, EC 4.2.1.80). Catalysed by 2-keto-4-pentenoate hydratase: H4W19_15855.
  Phenylpropanoate => cis-3-(Carboxy-ethyl)-3,5-cyclo-hexadiene-1,2-diol. Phenylpropanoate + Oxygen + NADH + H+ <=> cis-3-(Carboxy-ethyl)-3,5-cyclo-hexadiene-1,2-diol + NAD+ (R06782, EC 1.14.12.19). Catalysed by 3-phenylpropionate/trans-cinnamate dioxygenase ferredoxin component: H4W19_08755.
  Phenylpyruvate <=> L-Phenylalanine. L-Phenylalanine + 2-Oxoglutarate <=> Phenylpyruvate + L-Glutamate (R00694, EC 2.6.1.1, 2.6.1.57, 2.6.1.9). Catalysed by aspartate aminotransferase: H4W19_18125; histidinol-phosphate aminotransferase: H4W19_02525; aromatic-amino-acid transaminase: H4W19_05845.
  D-Phenylalanine => Phenylpyruvate. D-Phenylalanine + H2O + Quinone <=> Phenylpyruvate + Ammonia + Hydroquinone (R01374, EC 1.4.5.1). Catalysed by D-amino-acid dehydrogenase: H4W19_13865, H4W19_00490.
  Phenylpyruvate => 2-Hydroxyphenylacetate. Phenylpyruvate + Oxygen <=> 2-Hydroxyphenylacetate + CO2 (R01372, EC 1.13.11.27). Catalysed by 4-hydroxyphenylpyruvate dioxygenase: hppD (H4W19_16125).
  2-Phenylacetamide => Phenylacetic acid. 2-Phenylacetamide + H2O <=> Phenylacetic acid + Ammonia (R02540, EC 3.5.1.4). Catalysed by amidase: H4W19_18105.
  L-Phenylalanine => 2-Phenylacetamide. L-Phenylalanine + Oxygen <=> 2-Phenylacetamide + CO2 (R00698, EC 1.11.1.21). Catalysed by catalase-peroxidase: katG (H4W19_07390).
  Phenethylamine <=> Phenylacetaldehyde. Phenethylamine + Oxygen + H2O <=> Phenylacetaldehyde + Ammonia + Hydrogen peroxide (R02613, EC 1.4.3.4). Catalysed by monoamine oxidase: H4W19_13675.
  L-Phenylalanine => L-Tyrosine. Tetrahydrobiopterin + L-Phenylalanine + Oxygen <=> Dihydrobiopterin + L-Tyrosine + H2O (R01795, EC 1.14.16.1). Catalysed by phenylalanine-4-hydroxylase: H4W19_13270.
